Organism: Magnolia biondii
Source: MapMan bin assignment (PLAZA 5.0)

Genes assigned to this bin (2):
- MBI02_g18924_MAGBIO
- MBI05_g00332_MAGBIO

MapMan bin: Amino acid metabolism > biosynthesis > shikimate family > shikimate pathway > shikimate kinase
Identifier: 4.1.5.1.4
Parent bin: Amino acid metabolism > biosynthesis > shikimate family > shikimate pathway
